EMBL GEMs Ornatilinea apprima P3M 1: Glyoxylate Metabolism
Organism: Ornatilinea apprima P3M 1
3 reactions and 3 genes.
The model file names no subsystems; reactions are grouped by the subsystem or pathway that their identifiers have in BiGG, VMH, KEGG or MetaCyc, so a group may be only a fragment of its pathway.

1. Glyoxalate carboligase, EC 4.1.1.47
   2 Glyoxylate + H+ → 2-Hydroxy-3-oxopropanoate + CO2  (cytosol)
   Genes: WP_075063410.1 or (WP_075063410.1 and WP_075064634.1)

2. Glycolate dehydrogenase (NAD), EC 1.1.1.79
   Glyoxylate + H+ + NADH → Glycolate + NAD+  (cytosol)
   Genes: WP_075063282.1

3. Glycolate dehydrogenase (NADP), EC 1.1.1.79
   Glyoxylate + H+ + NADPH → Glycolate + NADP+  (cytosol)
   Genes: WP_075063282.1

Genes: WP_075063410.1, WP_075064634.1, WP_075063282.1